Organism: Hanseniaspora osmophila. Proteins placed by automatic annotation (unreviewed entries).

Sub-pathway: succinate from succinyl-CoA (ligase route)
Step 1 of 1: succinate--CoA ligase (ADP-forming) (EC 6.2.1.5). Genes: AWRI3579_g2657 (A0A1E5RB85), AWRI3579_g1076 (A0A1E5RHB5)
  succinate + ATP + CoA = succinyl-CoA + ADP + phosphate [RHEA:17661]

Sub-pathway: fumarate from succinate (eukaryal route)
Step 1 of 1: succinate dehydrogenase (EC 1.3.5.1). Genes: AWRI3579_g3889 (A0A1E5R1G7), AWRI3579_g2320 (A0A1E5RFI8)
  a quinone + succinate = fumarate + a quinol [RHEA:40523]

Pathway: tricarboxylic acid cycle (carbohydrate metabolism) in Hanseniaspora osmophila.
